Pathway: RNA polymerase - Capilliphycus salinus
KEGG pathway csau03020
Organism: Capilliphycus salinus (Prokaryotes > Bacteria > Cyanobacteriota > Capilliphycus)
The steps and any description are KEGG's general ones. This genome's genes are matched to them by orthology.
Only part of this genome's gene assignments is listed here.
Class: Genetic Information Processing > Transcription

[Genes]
  ACL6C3_08075: DNA-directed RNA polymerase subunit alpha [K03040; EC 2.7.7.6]
  rpoB (ACL6C3_28490): DNA-directed RNA polymerase subunit beta [K03043; EC 2.7.7.6]
  ACL6C3_28500: DNA-directed RNA polymerase subunit beta' [K03046; EC 2.7.7.6]
